CTP biosynthesis via salvage pathway in Pyxidicoccus fallax

Class: Pyrimidine metabolism. Proteins placed by automatic annotation (unreviewed entries).

Sub-pathway: CTP from cytidine
Step 1 of 3: uridine/cytidine kinase (EC 2.7.1.48). Genes: udk (HG543_32395, A0A848LPC2)
  uridine + ATP = UMP + ADP + H(+) [RHEA:16825]
  cytidine + ATP = CMP + ADP + H(+) [RHEA:24674]
